FMN biosynthesis in Solibaculum mannosilyticum

Class: Cofactor biosynthesis. Proteins placed by automatic annotation (unreviewed entries).

Sub-pathway: FMN from riboflavin (ATP route)
Step 1 of 1: riboflavin kinase (EC 2.7.1.26); FAD synthase (EC 2.7.7.2). Genes: ribF (C12CBH8_22530, A0A7I8DAI5)
  riboflavin + ATP = FMN + ADP + H(+) [RHEA:14357]
  FMN + ATP + H(+) = FAD + diphosphate [RHEA:17237]
